ZNF575: predicted functional interactions
Reactome functional interaction network. Organism: Homo sapiens.

- ZNF575 has a predicted functional interaction (classifier score) with IKZF2 (0.88), KLF16 (0.89), SP5 (0.89), ZBTB11 (0.89), ZBTB22 (0.89), ZBTB24 (0.89), ZBTB41 (0.89), ZFAT (0.88), ZFP3 (0.89), ZFP41 (0.89), ZFP57 (0.89), ZFP69 (0.89), ZFP82 (0.89), ZFY (0.91), ZIM3 (0.89), ZKSCAN8 (0.89), ZNF10 (0.89), ZNF100 (0.91), ZNF114 (0.89), ZNF124 (0.89), ZNF132 (0.89), ZNF142 (0.89), ZNF154 (0.89), ZNF169 (0.91), ZNF17 (0.89), ZNF180 (0.89), ZNF182 (0.89), ZNF19 (0.89), ZNF195 (0.89), ZNF20 (0.89), ZNF208 (0.89), ZNF213 (0.91), ZNF221 (0.91), ZNF225 (0.89), ZNF229 (0.89), ZNF248 (0.89), ZNF25 (0.89), ZNF251 (0.89), ZNF253 (0.89), ZNF257 (0.89), ZNF266 (0.89), ZNF273 (0.89), ZNF275 (0.89), ZNF28 (0.89), ZNF284 (0.89), ZNF287 (0.89), ZNF316 (0.89), ZNF32 (0.89), ZNF322 (0.91), ZNF331 (0.89), ZNF337 (0.89), ZNF341 (0.89), ZNF343 (0.89), ZNF347 (0.89), ZNF350 (0.88), ZNF354C (0.89), ZNF358 (0.89), ZNF382 (0.91), ZNF383 (0.91), ZNF391 (0.89), ZNF396 (0.91), ZNF398 (0.89), ZNF404 (0.89), ZNF408 (0.89), ZNF416 (0.89), ZNF417 (0.89), ZNF425 (0.89), ZNF430 (0.89), ZNF433 (0.89), ZNF438 (0.88), ZNF439 (0.89), ZNF440 (0.91), ZNF449 (0.88), ZNF454 (0.89), ZNF460 (0.91), ZNF461 (0.89), ZNF479 (0.89), ZNF485 (0.89), ZNF486 (0.91), ZNF491 (0.91), ZNF492 (0.89), ZNF497 (0.91), ZNF500 (0.89), ZNF501 (0.89), ZNF502 (0.91), ZNF506 (0.89), ZNF510 (0.89), ZNF514 (0.89), ZNF519 (0.89), ZNF524 (0.89), ZNF528 (0.89), ZNF529 (0.89), ZNF534 (0.89), ZNF547 (0.88), ZNF548 (0.89), ZNF549 (0.89), ZNF550 (0.89), ZNF554 (0.91), ZNF555 (0.91), ZNF556 (0.89), ZNF557 (0.89), ZNF558 (0.89), ZNF559 (0.89), ZNF560 (0.89), ZNF561 (0.89), ZNF562 (0.89), ZNF563 (0.89), ZNF564 (0.91), ZNF566 (0.89), ZNF567 (0.89), ZNF568 (0.89), ZNF57 (0.89), ZNF571 (0.89), ZNF577 (0.89), ZNF582 (0.89), ZNF584 (0.89), ZNF596 (0.89), ZNF597 (0.89), ZNF599 (0.89), ZNF611 (0.89), ZNF613 (0.89), ZNF614 (0.89), ZNF615 (0.89), ZNF619 (0.89), ZNF620 (0.89), ZNF621 (0.91), ZNF626 (0.89), ZNF628 (0.89), ZNF629 (0.89), ZNF630 (0.89), ZNF646 (0.91), ZNF648 (0.89), ZNF649 (0.89), ZNF653 (0.89), ZNF658 (0.89), ZNF660 (0.89), ZNF664 (0.89), ZNF669 (0.89), ZNF670 (0.89), ZNF672 (0.89), ZNF674 (0.89), ZNF676 (0.89), ZNF679 (0.89), ZNF680 (0.89), ZNF681 (0.89), ZNF682 (0.91), ZNF683 (0.89), ZNF684 (0.91), ZNF69 (0.89), ZNF692 (0.89).
- ZNF575 has a predicted functional interaction (classifier score) with ZNF697 (0.89), ZNF70 (0.89), ZNF701 (0.89), ZNF705A (0.89), ZNF705G (0.89), ZNF707 (0.89), ZNF713 (0.91), ZNF714 (0.89), ZNF716 (0.89), ZNF718 (0.89), ZNF730 (0.89), ZNF732 (0.89), ZNF736 (0.89), ZNF737 (0.89), ZNF740 (0.89), ZNF749 (0.89), ZNF75A (0.91), ZNF764 (0.91), ZNF766 (0.89), ZNF768 (0.89), ZNF77 (0.91), ZNF773 (0.89), ZNF778 (0.91), ZNF784 (0.89), ZNF785 (0.89), ZNF787 (0.89), ZNF79 (0.89), ZNF791 (0.89), ZNF80 (0.91), ZNF808 (0.89), ZNF81 (0.89), ZNF829 (0.89), ZNF835 (0.89), ZNF846 (0.89), ZNF875 (0.89), ZNF883 (0.89), ZNF891 (0.89), ZNF90 (0.88), ZNF92 (0.88), ZNF98 (0.89), ZSCAN2 (0.89), ZSCAN20 (0.88), ZSCAN23 (0.89), ZSCAN25 (0.91), ZSCAN29 (0.88), ZSCAN30 (0.89), ZSCAN31 (0.89), ZSCAN4 (0.91), ZSCAN5A (0.88).